Lipopolysaccharide biosynthesis in Thermaurantimonas aggregans

Class: Bacterial outer membrane biogenesis. Proteins placed by automatic annotation (unreviewed entries).

Member: 3-deoxy-8-phosphooctulonate synthase (EC 2.5.1.55). Genes: kdsA_1 (JCM31826_08300, A0A401XK09), kdsA_2 (JCM31826_22140, A0A401XP13)
  D-arabinose 5-phosphate + phosphoenolpyruvate + H2O = 3-deoxy-alpha-D-manno-2-octulosonate-8-phosphate + phosphate [RHEA:14053]
